Tricarboxylic acid cycle in Allosaccharopolyspora coralli

Class: Carbohydrate metabolism. Proteins placed by automatic annotation (unreviewed entries).

Sub-pathway: isocitrate from oxaloacetate
Step 1 of 2: citrate synthase (unknown stereospecificity) (EC 2.3.3.16); citrate (Si)-synthase (EC 2.3.3.1). Genes: GIY23_02675 (A0A5Q3Q535)
  oxaloacetate + acetyl-CoA + H2O = citrate + CoA + H(+) [RHEA:16845]
Step 2 of 2: aconitate hydratase (EC 4.2.1.3). Genes: acnA (GIY23_10405, A0A5Q3Q8X0)
  citrate = D-threo-isocitrate [RHEA:10336]

Sub-pathway: succinyl-CoA from 2-oxoglutarate (dehydrogenase route)
Step 1 of 1: dihydrolipoyllysine-residue succinyltransferase (EC 2.3.1.61); oxoglutarate dehydrogenase (succinyl-transferring) (EC 1.2.4.2). Genes: GIY23_18465 (A0A5Q3QBK0)
  N(6)-[(R)-dihydrolipoyl]-L-lysyl-[protein] + succinyl-CoA = N(6)-[(R)-S(8)-succinyldihydrolipoyl]-L-lysyl-[protein] + CoA [RHEA:15213]
  N(6)-[(R)-lipoyl]-L-lysyl-[protein] + 2-oxoglutarate + H(+) = N(6)-[(R)-S(8)-succinyldihydrolipoyl]-L-lysyl-[protein] + CO2 [RHEA:12188]

Sub-pathway: succinate from succinyl-CoA (ligase route)
Step 1 of 1: succinate--CoA ligase (ADP-forming) (EC 6.2.1.5); succinate--CoA ligase (GDP-forming) (EC 6.2.1.4). Genes: sucD (GIY23_19695, A0A5Q3QDK0), sucC (GIY23_19700, A0A5Q3QKR6)
  succinate + ATP + CoA = succinyl-CoA + ADP + phosphate [RHEA:17661]
  GTP + succinate + CoA = succinyl-CoA + GDP + phosphate [RHEA:22120]

Sub-pathway: fumarate from succinate (eukaryal route)
Step 1 of 1: succinate dehydrogenase (EC 1.3.5.1). Genes: GIY23_19390 (A0A5Q3Q9M4)
  a quinone + succinate = fumarate + a quinol [RHEA:40523]

Sub-pathway: (S)-malate from fumarate
Step 1 of 1: fumarate hydratase (EC 4.2.1.2). Genes: fumC (GIY23_03895, A0A5Q3Q383)
  (S)-malate = fumarate + H2O [RHEA:12460]

Not placed at a step:
Other members. Genes: GIY23_02620 (A0A5Q3QAU6)
